Path2Models BMID000000142018: Fructose and mannose metabolism
Organism: Hydra magnipapillata
18 reactions and 14 genes.
The model assigns no subsystems; reactions are grouped by the KEGG pathway of their KEGG reaction, so a group may be only a fragment of its pathway. Arrows are two-way because the pipeline did not curate directions.

1. D-fructose-1,6-bisphosphate D-glyceraldehyde-3-phosphate-lyase (glycerone-phosphate-forming), EC 4.1.2.13
   D-fructofuranose 1,6-bisphosphate(4-) ⇌ D-glyceraldehyde 3-phosphate + glycerone phosphate  (intracellular)
   Genes: 100206076

2. D-glyceraldehyde-3-phosphate aldose-ketose-isomerase, EC 5.3.1.1
   glycerone phosphate ⇌ D-glyceraldehyde 3-phosphate  (intracellular)
   Genes: 100206393

3. D-Fructose 1-phosphate D-glyceraldehyde-3-phosphate-lyase, EC 4.1.2.13
   D-glyceraldehyde + glycerone phosphate ⇌ D-fructofuranose 1-phosphate(2-)  (intracellular)
   Genes: 100206076

4. ATP:D-fructose 1-phosphotransferase, EC 2.7.1.3
   H(+) + ADP + D-fructofuranose 1-phosphate(2-) ⇌ beta-D-fructofuranose + ATP  (intracellular)
   Genes: 100206260

5. D-Glucitol:NAD+ 2-oxidoreductase, EC 1.1.1.12, 1.1.1.14, 1.1.1.15, 1.1.1.9
   H(+) + NADH(2-) + beta-D-fructofuranose ⇌ D-glucitol + NAD(+)  (intracellular)
   Genes: 100197994

6. ATP:D-fructose 6-phosphotransferase, EC 2.7.1.1, 2.7.1.4
   H(+) + ADP + beta-D-fructofuranose 6-phosphate(2-) ⇌ beta-D-fructofuranose + ATP  (intracellular)
   Genes: 100198395

7. Protein-N(pai)-phosphohistidine:sugar N(pai)-phosphotransferase, EC 2.7.1.69
   2 H(+) + Protein histidine + D-fructofuranose 1-phosphate(2-) ⇌ beta-D-fructofuranose + Protein N(pi)-phospho-L-histidine  (intracellular)
   Genes: 100206260

8. Protein-N(pai)-phosphohistidine:sugar N(pai)-phosphotransferase, EC 2.7.1.69
   2 H(+) + D-mannopyranose 6-phosphate(2-) + Protein histidine ⇌ D-mannopyranose + Protein N(pi)-phospho-L-histidine  (intracellular)
   Genes: 100198395

9. ATP:D-mannose 6-phosphotransferase, EC 2.7.1.1, 2.7.1.7
   H(+) + D-mannopyranose 6-phosphate(2-) + ADP ⇌ D-mannopyranose + ATP  (intracellular)
   Genes: 100198395

10. ATP:D-fructose-6-phosphate 1-phosphotransferase, EC 2.7.1.11
   H(+) + D-fructofuranose 1,6-bisphosphate(4-) + ADP ⇌ ATP + beta-D-fructofuranose 6-phosphate(2-)  (intracellular)
   Genes: 100202884 or 100206681

11. D-Fructose-1,6-bisphosphate 1-phosphohydrolase, EC 3.1.3.11
   H2O + D-fructofuranose 1,6-bisphosphate(4-) ⇌ beta-D-fructofuranose 6-phosphate(2-) + phosphate  (intracellular)
   Genes: 100206681 or 100202884

12. D-mannose-6-phosphate aldose-ketose-isomerase, EC 5.3.1.8
   beta-D-fructofuranose 6-phosphate(2-) ⇌ D-mannopyranose 6-phosphate(2-)  (intracellular)
   Genes: 100212385

13. D-mannose 6-phosphate 1,6-phosphomutase, EC 5.4.2.8
   alpha-D-mannose 1-phosphate(2-) ⇌ D-mannopyranose 6-phosphate(2-)  (intracellular)
   Genes: 100208165

14. GTP:beta-L-fucose-1-phosphate guanylyltransferase, EC 2.7.7.30
   H(+) + beta-L-fucose 1-phosphate(2-) + GTP ⇌ diphosphate(3-) + GDP-beta-L-fucose(2-)  (intracellular)
   Genes: 100207743

15. GDP-L-fucose:NADP+ 4-oxidoreductase (3,5-epimerizing), EC 1.1.1.271
   H(+) + GDP-4-dehydro-6-deoxy-alpha-D-mannose(2-) + NADPH ⇌ GDP-beta-L-fucose(2-) + NADP(+)  (intracellular)
   Genes: 100197574

16. GTP:alpha-D-mannose-1-phosphate guanylyltransferase, EC 2.7.7.13
   H(+) + GTP + alpha-D-mannose 1-phosphate(2-) ⇌ diphosphate(3-) + GDP-alpha-D-mannose  (intracellular)
   Genes: 100203682 or 100213649

17. GDP-mannose 4,6-hydro-lyase (GDP-4-dehydro-6-deoxy-D-mannose-forming), EC 4.2.1.47
   H2O + GDP-4-dehydro-6-deoxy-alpha-D-mannose(2-) ⇌ GDP-alpha-D-mannose  (intracellular)
   Genes: 100215889

18. GDP:D-mannose-1-phosphate guanylyltransferase, EC 2.7.7.22
   H(+) + GDP-alpha-D-mannose + phosphate ⇌ H(+) + GDP(2-) + alpha-D-mannose 1-phosphate(2-)  (intracellular)
   Genes: 100203682 or 100213649

Genes: 100206076, 100206393, 100202884, 100206681, 100197994, 100206260, 100198395, 100212385, 100208165, 100207743, 100197574, 100215889, 100203682, 100213649